A KEGG organism pathway
Organism: Chryseobacterium indologenes (Prokaryotes > Bacteria > Bacteroidota > Chryseobacterium)
Genes are placed on KEGG's reference pathway by orthology. The organism may not use every step.

Reactions:
L-Aspartate => 4-Phospho-L-aspartate. ATP + L-Aspartate <=> ADP + 4-Phospho-L-aspartate (R00480, EC 2.7.2.4). Catalysed by aspartate kinase: CEQ15_12485; bifunctional aspartokinase / homoserine dehydrogenase 1: CEQ15_14675, CEQ15_20740.
Sulfate => Adenylyl sulfate. ATP + Sulfate <=> Diphosphate + Adenylyl sulfate (R00529, EC 2.7.7.4). Catalysed by sulfate adenylyltransferase subunit 1: CEQ15_06970; sulfate adenylyltransferase subunit 2: CEQ15_06975.
Pyruvate + L-Aspartate 4-semialdehyde => (2S,4S)-4-Hydroxy-2,3,4,5-tetrahydrodipicolinate. L-Aspartate 4-semialdehyde + Pyruvate <=> (2S,4S)-4-Hydroxy-2,3,4,5-tetrahydrodipicolinate + H2O (R10147, EC 4.3.3.7). Catalysed by 4-hydroxy-tetrahydrodipicolinate synthase: CEQ15_06365, CEQ15_22405.
(2S,4S)-4-Hydroxy-2,3,4,5-tetrahydrodipicolinate => 2,3,4,5-Tetrahydrodipicolinate. 2,3,4,5-Tetrahydrodipicolinate + NAD+ + H2O <=> (2S,4S)-4-Hydroxy-2,3,4,5-tetrahydrodipicolinate + NADH + H+ (R04198, EC 1.17.1.8). Catalysed by 4-hydroxy-tetrahydrodipicolinate reductase: dapB (CEQ15_00695), dapB (CEQ15_10515), CEQ15_19505.
(2S,4S)-4-Hydroxy-2,3,4,5-tetrahydrodipicolinate => 2,3,4,5-Tetrahydrodipicolinate. 2,3,4,5-Tetrahydrodipicolinate + NADP+ + H2O <=> (2S,4S)-4-Hydroxy-2,3,4,5-tetrahydrodipicolinate + NADPH + H+ (R04199, EC 1.17.1.8). Catalysed by 4-hydroxy-tetrahydrodipicolinate reductase: dapB, CEQ15_19505.

Other genes on the map:
CEQ15_19580: aspartate-semialdehyde dehydrogenase [K00133; EC 1.2.1.11]

The pathway described above: Monobactam biosynthesis - Chryseobacterium indologenes
KEGG pathway cio00261
Class: Metabolism > Biosynthesis of other secondary metabolites

Monobactams are beta-lactam antibiotics containing a monocyclic beta-lactam nucleus, which is structurally different from penicillin and cephalosporin core structures with another fused ring. This diagram shows biosynthesis of nocardicin A, a naturally occurring monobactam, via the pentapeptide formed by condensation of L-4-hydroxyphenylglycine (L-pHPG), L-arginine and L-serine. Other naturally occurring monobactams are also shown but the biosynthetic pathway is not yet fully characterized. Sulfazecin and other 3-aminomonobactamic acid derivatives are derived from serine or threonine, and tabtoxinine-beta-lactam is a phytotoxin. Aztreonam, a synthetic monobactam originally isolated as SQ 26,180 from Chromobacterium violaceum, is the first clinically used monobactam.
